One subsystem of EMBL GEMs Vibrio panuliri CAIM 703, a genome-scale metabolic model of Vibrio panuliri CAIM 703: 13 reactions and 9 genes.
The model file names no subsystems; reactions are grouped by the subsystem or pathway that their identifiers have in BiGG, VMH, KEGG or MetaCyc, so a group may be only a fragment of its pathway.

1. N-Acetylneuraminate pyruvate-lyase, EC 2.5.1.56
   N-Acetyl-D-mannosamine + H2O + Phosphoenolpyruvate => N-Acetylneuraminate + Phosphate  (cytosol)
   Genes: WP_075710655.1

2. Murein D,D-carboxypeptidase (murein5p3p) (periplasm), EC 3.4.16.4
   H2O + Two linked disacharide pentapeptide and tripeptide murein units (uncrosslinked, middle of chain) => D-Alanine + Two linked disacharide tetrapeptide and tripeptide murein units (uncrosslinked, middle of chain)  (periplasm)
   Genes: WP_075706496.1 or WP_075706683.1 or WP_075709882.1

3. Murein polymerizing transglycosylase
   2 Undecaprenyl-diphospho-N-acetylmuramoyl-(N-acetylglucosamine)-L-ala-D-glu-meso-2,6-diaminopimeloyl-D-ala-D-ala [cytosol] => 2 H+ [cytosol] + 2 Undecaprenyl diphosphate [cytosol] + Two linked disacharide pentapeptide murein units (uncrosslinked, middle of chain) [periplasm]
   Genes: WP_075709851.1 or WP_075711216.1 or (WP_075709851.1 and WP_075711031.1) or (WP_075711031.1 and WP_075711216.1)

4. Murein crosslinking transpeptidase 1A:(A2pm->D-ala) (periplasm)
   Two linked disacharide pentapeptide murein units (uncrosslinked, middle of chain) => D-Alanine + Two disacharide linked murein units, pentapeptide crosslinked tetrapeptide (A2pm->D-ala) (middle of chain)  (periplasm)
   Genes: WP_075706680.1 or WP_075709851.1 or WP_075709918.1 or WP_075711216.1

5. Murein D,D-carboxypeptidase (murein5px4p) (periplasm), EC 3.4.16.4
   H2O + Two disacharide linked murein units, pentapeptide crosslinked tetrapeptide (A2pm->D-ala) (middle of chain) => D-Alanine + Two disacharide linked murein units, tetrapeptide corsslinked tetrapeptide (A2pm->D-ala) (middle of chain)  (periplasm)
   Genes: WP_075706496.1 or WP_075706683.1 or WP_075709882.1

6. Murein L,D-carboxypeptidase (murein5px4p) (periplasm), EC 3.4.17.13
   H2O + Two disacharide linked murein units, pentapeptide crosslinked tetrapeptide (A2pm->D-ala) (middle of chain) => D-Alanyl-D-alanine + Two disacharide linked murein units, tripeptide crosslinked tetrapeptide (A2pm->D-ala) (middle of chain)  (periplasm)

7. Murein crosslinking transpeptidase 1B:(A2pm->A2pm) (periplasm)
   Two linked disacharide pentapeptide murein units (uncrosslinked, middle of chain) => D-Alanyl-D-alanine + Two disacharide linked murein units, pentapeptide corsslinked tripeptide (A2pm->A2pm) (middle of chain)  (periplasm)
   Genes: WP_075709851.1 or WP_075711216.1

8. Murein L,D-carboxypeptidase (murein5px3p) (periplasm), EC 3.4.17.13
   H2O + Two disacharide linked murein units, pentapeptide corsslinked tripeptide (A2pm->A2pm) (middle of chain) => D-Alanyl-D-alanine + Two disacharide linked murein units, tripeptide crosslinked tripeptide (A2pm->A2pm) (middle of chain)  (periplasm)

9. Murein D,D-carboxypeptidase (murein5p5p) (periplasm), EC 3.4.16.4
   H2O + Two linked disacharide pentapeptide murein units (uncrosslinked, middle of chain) => D-Alanine + Two linked disacharide pentapeptide and tetrapeptide murein units (uncrosslinked, middle of chain)  (periplasm)
   Genes: WP_075706496.1 or WP_075706683.1 or WP_075709882.1

10. Murein D,D-carboxypeptidase (murein5p4p) (periplasm), EC 3.4.16.4
   H2O + Two linked disacharide pentapeptide and tetrapeptide murein units (uncrosslinked, middle of chain) => D-Alanine + Two linked disacharide tetrapeptide murein units (uncrosslinked, middle of chain)  (periplasm)
   Genes: WP_075706496.1 or WP_075706683.1 or WP_075709882.1

11. Murein polymerizing transglycosylase 2 (three linked units)
   Undecaprenyl-diphospho-N-acetylmuramoyl-(N-acetylglucosamine)-L-ala-D-glu-meso-2,6-diaminopimeloyl-D-ala-D-ala [cytosol] + Two linked disacharide pentapeptide murein units (uncrosslinked, middle of chain) [periplasm] => H+ [cytosol] + Undecaprenyl diphosphate [cytosol] + Three linked disacharide pentapeptide murein units (uncrosslinked, middle of chain) [periplasm]
   Genes: WP_075709851.1 or WP_075711216.1 or (WP_075709851.1 and WP_075711031.1) or (WP_075711031.1 and WP_075711216.1)

12. Murein crosslinking transpeptidase 1A:(A2pm->D-ala) (periplasm)
   Three linked disacharide pentapeptide murein units (uncrosslinked, middle of chain) => 2 D-Alanine + Three disacharide linked murein units (pentapeptide crosslinked tetrapeptide (A2pm->D-ala) tetrapeptide corsslinked tetrapeptide (A2pm->D-ala)) (middle of chain)  (periplasm)
   Genes: WP_075706680.1 or WP_075709851.1 or WP_075709918.1 or WP_075711216.1

13. Murein D,D-carboxypeptidase (murein5px4px4p) (periplasm), EC 3.4.16.4
   H2O + Three disacharide linked murein units (pentapeptide crosslinked tetrapeptide (A2pm->D-ala) tetrapeptide corsslinked tetrapeptide (A2pm->D-ala)) (middle of chain) => D-Alanine + Three disacharide linked murein units (tetrapeptide crosslinked tetrapeptide (A2pm->D-ala) & tetrapeptide corsslinked tetrapeptide (A2pm->D-ala)) (middle of chain)  (periplasm)
   Genes: WP_075706496.1 or WP_075706683.1 or WP_075709882.1

Genes: WP_075710655.1, WP_075706680.1, WP_075709851.1, WP_075709918.1, WP_075711216.1, WP_075706496.1, WP_075706683.1, WP_075709882.1, WP_075711031.1

Subsystem: Murein Biosynthesis